Organism: [Pantoea] beijingensis. Proteins placed by automatic annotation (unreviewed entries).

Sub-pathway: D-fructose 6-phosphate from N-acetylneuraminate
Step 3 of 5: N-acylglucosamine-6-phosphate 2-epimerase (EC 5.1.3.9). Genes: nanE (ED28_05750, A0A443IFJ5), nanE (ED28_05725, A0A443IFK7)
  an N-acyl-D-glucosamine 6-phosphate = an N-acyl-D-mannosamine 6-phosphate [RHEA:23932]
Step 5 of 5: glucosamine-6-phosphate deaminase (EC 3.5.99.6). Genes: nagB (ED28_15125, A0A443IB23)
  alpha-D-glucosamine 6-phosphate + H2O = beta-D-fructose 6-phosphate + NH4(+) [RHEA:12172]

Pathway: N-acetylneuraminate degradation (amino-sugar metabolism) in [Pantoea] beijingensis.
